Organism: Thermoflexus hugenholtzii JAD2. Proteins placed by automatic annotation (unreviewed entries).

Member: galactokinase (EC 2.7.1.6). Genes: galK (SAMN02746019_00016430, A0A212RKD2)
  alpha-D-galactose + ATP = alpha-D-galactose 1-phosphate + ADP + H(+) [RHEA:13553]
Member: UDP-glucose 4-epimerase (EC 5.1.3.2). Genes: SAMN02746019_00026680 (W8EDQ8)
  UDP-alpha-D-glucose = UDP-alpha-D-galactose [RHEA:22168]

Pathway: galactose metabolism (carbohydrate metabolism) in Thermoflexus hugenholtzii JAD2.
